Chloroalkane and chloroalkene degradation - Halomonas piscis
KEGG pathway hpis00625
Organism: Halomonas piscis (Prokaryotes > Bacteria > other Gammaproteobacteria > Halomonas)
Projected from a reference pathway through KEGG orthologs, so not all of it need apply to this organism.
Class: Metabolism > Xenobiotics biodegradation and metabolism

Reactions
- Chloroacetic acid => Glycolate. Chloroacetic acid + H2O <=> Glycolate + Hydrochloric acid (R05287, EC 3.8.1.2). Catalysed by 2-haloacid dehalogenase: P1P91_13275, P1P91_13775.
- trans-3-Chloro-2-propene-1-ol => trans-3-Chloroallyl aldehyde. trans-3-Chloro-2-propene-1-ol + NAD+ <=> trans-3-Chloroallyl aldehyde + NADH + H+ (R05233, EC 1.1.1.1). Catalysed by S-(hydroxymethyl)glutathione dehydrogenase / alcohol dehydrogenase: P1P91_04330.
- cis-3-Chloro-2-propene-1-ol => cis-3-Chloroallyl aldehyde. cis-3-Chloro-2-propene-1-ol + NAD+ <=> cis-3-Chloroallyl aldehyde + NADH + H+ (R05234, EC 1.1.1.1). Catalysed by S-(hydroxymethyl)glutathione dehydrogenase / alcohol dehydrogenase: P1P91_04330.
